# RNA polymerase - Hydrogenophilus thermoluteolus
KEGG pathway htl03020
Organism: Hydrogenophilus thermoluteolus (Prokaryotes > Bacteria > other Pseudomonadota > Hydrogenophilus)
Genes are placed on KEGG's reference pathway by orthology. The organism may not use every step.
Class: Genetic Information Processing > Transcription

Genes
  rpoB (HPTL_0383): DNA-directed RNA polymerase, beta subunit [K03043; EC 2.7.7.6]
  rpoC (HPTL_0384): DNA-directed RNA polymerase, beta' subunit [K03046; EC 2.7.7.6]
  rpoA (HPTL_0415): DNA-directed RNA polymerase, alpha subunit [K03040; EC 2.7.7.6]
  rpoZ (HPTL_1920): DNA-directed RNA polymerase subunit omega [K03060; EC 2.7.7.6]
